A KEGG organism pathway
Organism: Klebsiella aerogenes KCTC 2190 (Prokaryotes > Bacteria > Enterobacteria > Klebsiella)
Projected from a reference pathway through KEGG orthologs, so not all of it need apply to this organism.

## Genes
* EAE_02150: RNA pyrophosphohydrolase [K08311; EC 3.6.1.-]
* rne (EAE_16335): ribonuclease E [K08300; EC 3.1.26.12]
* EAE_07780: ATP-dependent RNA helicase RhlB [K03732; EC 5.6.2.7]
* eno (EAE_01950): enolase [K01689; EC 4.2.1.11]
* EAE_04255: polynucleotide phosphorylase/polyadenylase [K00962; EC 2.7.7.8]
* EAE_14570: ATP-dependent RNA helicase RhlE [K11927; EC 5.6.2.7]
* EAE_09355: exoribonuclease R [K12573; EC 3.1.13.1]
* EAE_04245: ATP-dependent RNA helicase DeaD [K05592; EC 5.6.2.7]
* EAE_07935: ATP-dependent DNA helicase RecQ [K03654; EC 5.6.2.4]
* rho (EAE_07790): transcription termination factor Rho [K03628]
* EAE_07545: 6-phosphofructokinase [K00850; EC 2.7.1.11]
* dnaK (EAE_10730): molecular chaperone DnaK [K04043]
* groEL (EAE_09135): chaperonin GroEL [K04077; EC 5.6.1.7]
* hfq (EAE_09315): RNA-binding protein Hfq [K03666]
* EAE_00620: polyphosphate kinase [K00937; EC 2.7.4.1]
* EAE_19840: hypothetical protein [K22468; EC 2.7.4.34]
* pcnB (EAE_11505): poly(A) polymerase I [K00970; EC 2.7.7.19]

Name of this pathway: RNA degradation - Klebsiella aerogenes KCTC 2190
KEGG pathway eae03018
Class: Genetic Information Processing > Folding, sorting and degradation

The correct processing, quality control and turnover of cellular RNA molecules are critical to many aspects in the expression of genetic information. In eukaryotes, two major pathways of mRNA decay exist and both pathways are initiated by poly(A) shortening of the mRNA. In the 5' to 3' pathway, this is followed by decapping which then permits the 5' to 3' exonucleolytic degradation of transcripts. In the 3' to 5' pathway, the exosome, a large multisubunit complex, plays a key role. The exosome exists in archaeal cells, too. In bacteria, endoribonuclease E, a key enzyme involved in RNA decay and processing, organizes a protein complex called degradosome. RNase E or R interacts with the phosphate-dependent exoribonuclease polynucleotide phosphorylase, DEAD-box helicases, and additional factors in the RNA-degrading complex.
